Gut microbiome atlas model msp_1166: Terpenoid backbone biosynthesis
Organism: unclassified Clostridiales 1 (metagenomic species pangenome msp_1166)
17 reactions.
The model file names no subsystems; reactions are grouped by the subsystem or pathway that their identifiers have in BiGG, VMH, KEGG or MetaCyc, so a group may be only a fragment of its pathway.

- 2 NAD + CoA + Mevalonic acid <=> 2 NADH + 2 H+ + HMG-CoA in the cytosol. (R)-Mevalonate:NAD+ oxidoreductase (CoA-acetylating) (EC 1.1.1.88), no gene assigned.
- ATP + 5-phosphomevalonate <=> ADP + 5-diphosphomevalonate in the cytosol. ATP:(R)-5-phosphomevalonate phosphotransferase (EC 2.7.4.2), no gene assigned.
- ATP + 5-diphosphomevalonate => ADP + Phosphate + CO2 + Isopentenyldiphosphate in the cytosol. ATP:(R)-5-diphosphomevalonate carboxy-lyase (dehydrating) (EC 4.1.1.33), no gene assigned.
- Isopentenyldiphosphate <=> DMAPP in the cytosol. Isopentenyl-diphosphate delta3-delta2-isomerase (EC 5.3.3.2), no gene assigned.
- Isopentenyldiphosphate + DMAPP => PPi + Geranyldiphosphate in the cytosol. Dimethylallyl-diphosphate:isopentenyl-diphosphate (EC 2.5.1.1, 2.5.1.10, 2.5.1.29), no gene assigned.
- Isopentenyldiphosphate + Geranyldiphosphate => PPi + Farnesyldiphosphate in the cytosol. Geranyl-diphosphate:isopentenyl-diphosphate geranyltrans-transferase (EC 2.5.1.1, 2.5.1.10, 2.5.1.29), no gene assigned.
- Isopentenyldiphosphate + Farnesyldiphosphate => PPi + Geranylgeranyl diphosphate in the cytosol. trans,trans-Farnesyl-diphosphate:isopentenyl-diphosphate (EC 2.5.1.29), no gene assigned.
- 3 NADPH + 3 H+ + Geranylgeranyl diphosphate => 3 NADP + Phytyl diphosphate in the cytosol. rxn01487 (EC 1.3.1.83), no gene assigned.
- 3 Isopentenyldiphosphate + Farnesyldiphosphate => 3 PPi + all-trans-Hexaprenyl diphosphate in the cytosol. Hexaprenyl-pyrophosphate-synthase (EC 2.5.1.83), no gene assigned.
- 7 Isopentenyldiphosphate + trans,trans,cis-Geranylgeranyl diphosphate => 7 PPi + Bactoprenyl diphosphate in the cytosol. di-trans,poly-cis-Decaprenyl-diphosphate:isopentenyl-diphosphate (EC 2.5.1.31), no gene assigned.
- CTP + 2-C-methyl-D-erythritol4-phosphate <=> PPi + 4--cytidine5-diphospho-2-C-methyl-D-erythritol in the cytosol. CTP: 2-C-Methyl-D-erythritol 4-phosphate cytidylyltransferase (EC 2.7.7.60), no gene assigned.
- ATP + 4--cytidine5-diphospho-2-C-methyl-D-erythritol <=> ADP + 2-phospho-4--cytidine5-diphospho-2-C-methyl-D-erythritol in the cytosol. ATP: 4-(Cytidine 5'-diphospho)-2-C-methyl-D-erythritol (EC 2.7.1.148), no gene assigned.
- CMP + 2-C-methyl-D-erythritol2-4-cyclodiphosphate => 2-phospho-4--cytidine5-diphospho-2-C-methyl-D-erythritol in the cytosol. 2-Phospho-4-(cytidine 5'-diphospho)-2-C-methyl-D-erythritol (EC 4.6.1.12), no gene assigned.
- NADP + 2-C-methyl-D-erythritol4-phosphate <=> NADPH + H+ + 1-deoxy-D-xylulose5-phosphate in the cytosol. 1-Deoxy-D-xylulose-5-phosphate isomeroreductase (EC 1.1.1.267), no gene assigned.
- 2-C-methyl-D-erythritol2-4-cyclodiphosphate + 2 Reducedferredoxin <=> H2O + 1-Hydroxy-2-methyl-2-butenyl 4-diphosphate + 2 Oxidizedferredoxin in the cytosol. (E)-4-hydroxy-3-methylbut-2-en-1-yl-diphosphate:oxidized ferredoxinoxidoreductase (hydrating) (EC 1.17.7.1), no gene assigned.
- NADPH + H+ + 1-Hydroxy-2-methyl-2-butenyl 4-diphosphate => H2O + NADP + Isopentenyldiphosphate in the cytosol. isopentenyl-diphosphate:NAD(P)+ oxidoreductase (EC 1.17.1.2), no gene assigned.
- NADH + H+ + 1-Hydroxy-2-methyl-2-butenyl 4-diphosphate => H2O + NAD + DMAPP in the cytosol. 1-hydroxy-2-methyl-2-(E)-butenyl 4-diphosphate reductase (dmpp) (EC 1.17.1.2), no gene assigned.